Organism: Persephonella hydrogeniphila. Proteins placed by automatic annotation (unreviewed entries).

Sub-pathway: GMP from XMP (L-Gln route)
Step 1 of 1: GMP synthase (glutamine-hydrolyzing) (EC 6.3.5.2). Genes: guaA (SAMN06265182_1502, A0A285NI71)
  XMP + L-glutamine + ATP + H2O = GMP + L-glutamate + AMP + diphosphate + 2 H(+) [RHEA:11680]

Pathway: GMP biosynthesis (purine metabolism) in Persephonella hydrogeniphila.
